Organism: Mucor plumbeus. Proteins placed by automatic annotation (unreviewed entries).

Member: ribonucleoside-diphosphate reductase (EC 1.17.4.1). Genes: INT46_011916 (A0A8H7QT74), INT46_007025 (A0A8H7R5J0), INT46_004575 (A0A8H7V3K0), INT46_000808 (A0A8H7V755)
  a 2'-deoxyribonucleoside 5'-diphosphate + [thioredoxin]-disulfide + H2O = a ribonucleoside 5'-diphosphate + [thioredoxin]-dithiol [RHEA:23252]

Pathway: DNA replication (genetic information processing) in Mucor plumbeus.
